EMBL GEMs Actinomadura macra NBRC 14102: Inorganic Ion Transport and Metabolism
Organism: Actinomadura macra NBRC 14102
28 reactions and 14 genes.
The model file names no subsystems; reactions are grouped by the subsystem or pathway that their identifiers have in BiGG, VMH, KEGG or MetaCyc, so a group may be only a fragment of its pathway.

reaction | equation | compartment | EC | gene rule | PMID
ASR: Arsenate reductase | Arsenate + 2 Reduced glutathione => Arsenite + Oxidized glutathione + H2O | cytosol | 1.20.4.1 | WP_067463561.1 | -
ENTERGLCT1: Glycosyl transferase | Enterochelin + UDPglucose => H+ + UDP + Enterobactin monoglycosylated | cytosol | - | WP_067467622.1 | -
ENTERGLCT2: Glycosyl transferase | UDPglucose + Enterobactin monoglycosylated => H+ + UDP + Salmochelin-S4 | cytosol | - | WP_067467622.1 | -
FDMO: FMNH2-dependent monooxygenase | Reduced FMN + Isethionic acid + O2 => FMN + Glycolaldehyde + H+ + H2O + Sulfite | cytosol | 1.14.14.5 | WP_067460088.1 | -
FDMO2: FMNH2-dependent monooxygenase (methanesulfonate) | Reduced FMN + Methanesulfonate + O2 => Formaldehyde + FMN + H+ + H2O + Sulfite | cytosol | 1.14.14.5 | WP_067460088.1 | -
FDMO3: FMNH2-dependent monooxygenase (ethanesulfonate) | Ethanesulfonate + Reduced FMN + O2 => Acetaldehyde + FMN + H+ + H2O + Sulfite | cytosol | - | WP_067460088.1 | -
FDMO4: FMNH2-dependent monooxygenase (butanesulfonate) | Butanesulfonate + Reduced FMN + O2 => Butanal + FMN + H+ + H2O + Sulfite | cytosol | 1.14.14.5 | WP_067460088.1 | -
FDMO6: FMNH2-dependent monooxygenase (sulfoacetate) | Reduced FMN + O2 + Sulfoacetate => FMN + Glyoxylate + H+ + H2O + Sulfite | cytosol | - | WP_067460088.1 | -
FEENTERtex: Enterochelin transport (secretion periplasm) | Enterochelin [periplasm] + H+ [periplasm] => H+ [cytosol] + Enterochelin [extracellular space] | several | - | - | -
FEROpp: Ferroxidase | 4 Fe2+ + 4 H+ + O2 => 4 Fe3+ + 2 H2O | periplasm | 1.16.3.1 | - | -
MG2t3_2pp: Magnesium (Mg+2) transport in/out via proton antiport (periplasm) | 2 H+ [cytosol] + Magnesium [periplasm] <=> Magnesium [cytosol] + 2 H+ [periplasm] | several | - | - | -
MG2uabcpp: Magnesium (Mg+2) ABC transporter (ubtake, periplasm) | ATP [cytosol] + H2O [cytosol] + Magnesium [periplasm] => ADP [cytosol] + H+ [cytosol] + Magnesium [cytosol] + Phosphate [cytosol] | several | 3.6.3.2 | WP_067461226.1 | -
NAt3_2pp: Sodium proton antiporter (H:NA is 2) (periplasm) | Sodium [cytosol] + 2 H+ [periplasm] => 2 H+ [cytosol] + Sodium [periplasm] | several | - | WP_067450360.1 | -
NAt3pp: Sodium transport out via proton antiport (cytoplasm to periplasm) | Sodium [cytosol] + H+ [periplasm] => H+ [cytosol] + Sodium [periplasm] | several | - | WP_067456327.1 or WP_067457633.1 | -
NH4tpp: Ammonia reversible transport (periplasm) | Ammonium [periplasm] <=> Ammonium [cytosol] | several | - | none (spontaneous) | -
O2tpp: O2 transport via diffusion (periplasm) | O2 [periplasm] <=> O2 [cytosol] | several | - | none (spontaneous) | -
PIt2rpp: Phosphate reversible transport via symport (periplasm) | H+ [periplasm] + Phosphate [periplasm] <=> H+ [cytosol] + Phosphate [cytosol] | several | - | WP_067460817.1 | -
SALCHS4tex: Salmochelin S4 transport secretion periplasm | H+ [periplasm] + Salmochelin-S4 [periplasm] => H+ [cytosol] + Salmochelin-S4 [extracellular space] | several | - | - | -
COBALT2t3pp: Cobalt (Co+2) transport out via proton antiport (periplasm) | Co2+ [cytosol] + H+ [periplasm] => H+ [cytosol] + Co2+ [periplasm] | several | - | WP_067457711.1 or WP_084265345.1 | -
COBALT2tpp: Cobalt transport in via permease (no H+) | Co2+ [periplasm] => Co2+ [cytosol] | several | - | - | -
Kt2pp: Potassium transport in via proton symport (periplasm) | H+ [periplasm] + Potassium [periplasm] => H+ [cytosol] + Potassium [cytosol] | several | - | WP_067459063.1 | -
Kt3pp: Potassium transport out via proton antiport (periplasm) | Potassium [cytosol] + H+ [periplasm] => H+ [cytosol] + Potassium [periplasm] | several | - | WP_067457633.1 | -
MN2t3pp: Manganese (Mn+2) transport out via proton antiport (periplasm) | Mn2+ [cytosol] + H+ [periplasm] => H+ [cytosol] + Mn2+ [periplasm] | several | - | WP_067457711.1 or WP_084265345.1 | -
MNabc_1: Manganese Mn2 transport via ABC system periplasm | ATP [cytosol] + H2O [cytosol] + Mn2+ [periplasm] => ADP [cytosol] + H+ [cytosol] + Mn2+ [cytosol] + Phosphate [cytosol] | several | 3.6.3.35 | WP_067461807.1 and WP_084265557.1 and WP_084265558.1 | -
NI2t3pp: Nickle (Ni+2) transport out via proton antiport (periplasm) | Nickel [cytosol] + H+ [periplasm] => H+ [cytosol] + Nickel [periplasm] | several | - | WP_067457711.1 or WP_084265345.1 | -
NI2tpp: Nickel (+2) transport in via permease (no H+) | Nickel [periplasm] => Nickel [cytosol] | several | - | - | -
ZN2t3pp: Zinc (Zn+2) transport out via proton antiport (periplasm) | Zinc [cytosol] + H+ [periplasm] => H+ [cytosol] + Zinc [periplasm] | several | - | WP_067457711.1 or WP_084265345.1 | -
ZNabcpp: Zinc (Zn+2) transport via ABC system (periplasm) | ATP [cytosol] + H2O [cytosol] + Zinc [periplasm] => ADP [cytosol] + H+ [cytosol] + Phosphate [cytosol] + Zinc [cytosol] | several | 3.6.3.5 | WP_067461807.1 and WP_084265557.1 and WP_084265558.1 | -

Genes: WP_067463561.1, WP_067457711.1, WP_084265345.1, WP_067467622.1, WP_067460088.1, WP_067459063.1, WP_067457633.1, WP_067461226.1, WP_067461807.1, WP_084265557.1, WP_084265558.1, WP_067450360.1, WP_067456327.1, WP_067460817.1